Organism: Vanilla planifolia
Source: MapMan bin assignment (PLAZA 5.0)

Component (2):
HPP92_018005, HPP92_026682

Component CDC5/MAC1 (3):
HPP92_023254 HPP92_023312 HPP92_023313

Component PRL1/MAC2 (1):
HPP92_023226

Component MAC3 (1):
HPP92_007255

MapMan bin: RNA processing > pre-mRNA splicing > spliceosome-associated non-snRNP MOS4-associated complex (MAC) > core components
Identifier: 16.2.5.1
Parent bin: RNA processing > pre-mRNA splicing > spliceosome-associated non-snRNP MOS4-associated complex (MAC)
Child terms with annotated genes: RNA processing > pre-mRNA splicing > spliceosome-associated non-snRNP MOS4-associated complex (MAC) > core components > component MOS4 (2); RNA processing > pre-mRNA splicing > spliceosome-associated non-snRNP MOS4-associated complex (MAC) > core components > component CDC5/MAC1 (3); RNA processing > pre-mRNA splicing > spliceosome-associated non-snRNP MOS4-associated complex (MAC) > core components > component PRL1/MAC2 (1); RNA processing > pre-mRNA splicing > spliceosome-associated non-snRNP MOS4-associated complex (MAC) > core components > component MAC3 (1)
